Quorum sensing - Terriglobus albidus
KEGG pathway talb02024
Organism: Terriglobus albidus (Prokaryotes > Bacteria > Acidobacteriota > Terriglobus)
Derived from the reference map by orthology, which does not show that the pathway is active here.
Class: Cellular Processes > Cellular community - prokaryotes

Quorum sensing (QS) is a regulatory system that allows bacteria to share information about cell density and adjust gene expression accordingly. All QS bacteria produce and release chemical signal molecules called autoinducers (AIs) that increase in concentration as a function of cell density. The most commonly studied AIs belong to one of the following three categories: acylated homoserine lactones, also referred to as AI-1, used by Gram-negative bacteria; peptide signals, used by Gram-positive bacteria; and AI-2, used by both Gram-negative and Gram-positive bacteria. QS can be divided into at least 4 steps: production of AIs by the bacterial cell; release of AIs, either actively or passively, into the surrounding environment; recognition of AIs by specific receptors; and leading to changes in gene regulation once they exceed a threshold concentration. The processes controlled by QS include virulence, competence, conjugation, antibiotic production, motility, sporulation, and biofilm formation.

## Genes
* FTW19_19595: Sm ribonucleo-like protein [K03666]
* trpE (FTW19_19695): anthranilate synthase component I [K01657; EC 4.1.3.27]
* FTW19_05010: 3-deoxy-7-phosphoheptulonate synthase [K01626; EC 2.5.1.54]
* FTW19_08725: PhzF family phenazine biosynthesis protein [K06998; EC 5.3.3.17]
* FTW19_09945: response regulator transcription factor [K07667]
* FTW19_11030: response regulator transcription factor [K07667]
* FTW19_09445: AMP-binding protein [K01897; EC 6.2.1.3]
* FTW19_13650: AMP-binding protein [K01897; EC 6.2.1.3]
* FTW19_14250: long-chain fatty acid--CoA ligase [K01897; EC 6.2.1.3]
* FTW19_21120: Crp/Fnr family transcriptional regulator [K10914]
* FTW19_22065: Crp/Fnr family transcriptional regulator [K10914]
* ribA (FTW19_14855): GTP cyclohydrolase II [K01497; EC 3.5.4.25]
* ribD (FTW19_12165): bifunctional diaminohydroxyphosphoribosylaminopyrimidine deaminase/5-amino-6-(5-phosphoribosylamino)uracil reductase RibD [K11752; EC 3.5.4.26, 1.1.1.193]
* FTW19_01450: efflux transporter outer membrane subunit [K18139]
* FTW19_05020: efflux transporter outer membrane subunit [K18139]
* FTW19_21695: efflux transporter outer membrane subunit [K18139]
* FTW19_21810: TolC family protein [K18139]
* FTW19_19100: ABC transporter substrate-binding protein [K02035]
* FTW19_15160: ABC transporter permease [K02033]
* FTW19_15150: ABC transporter permease [K02034]
* FTW19_06875: ABC transporter ATP-binding protein [K02031]
* FTW19_06960: ABC transporter ATP-binding protein [K02032]
* FTW19_11135: tagatose 1,6-diphosphate aldolase [K01635; EC 4.1.2.40]
* yidC (FTW19_02360): membrane protein insertase YidC [K03217]
* FTW19_22230: membrane protein insertase YidC [K03217]
* secE (FTW19_20565): preprotein translocase subunit SecE [K03073]
* secG (FTW19_15175): preprotein translocase subunit SecG [K03075]
* secY (FTW19_16075): preprotein translocase subunit SecY [K03076]
* yajC (FTW19_02605): preprotein translocase subunit YajC [K03210]
* secA (FTW19_16745): preprotein translocase subunit SecA [K03070; EC 7.4.2.8]
* ftsY (FTW19_12170): signal recognition particle-docking protein FtsY [K03110]
* FTW19_18170: signal recognition particle protein [K03106; EC 3.6.5.4]
* FTW19_03095: hypothetical protein [K01114; EC 3.1.4.3]
* FTW19_03875: phospholipase C, phosphocholine-specific [K01114; EC 3.1.4.3]
* FTW19_17160: hypothetical protein [K01114; EC 3.1.4.3]
* FTW19_22795: phosphoesterase [K01114; EC 3.1.4.3]
